L-methionine biosynthesis via salvage pathway in Epichloe festucae Fl1

Class: Amino-acid biosynthesis. Proteins placed by automatic annotation (unreviewed entries).

Sub-pathway: S-methyl-5-thio-alpha-D-ribose 1-phosphate from S-methyl-5'-thioadenosine (phosphorylase route)
Step 1 of 1: S-methyl-5'-thioadenosine phosphorylase (EC 2.4.2.28). Genes: C2857_006201 (A0A7S9KLF6)
  S-methyl-5'-thioadenosine + phosphate = 5-(methylsulfanyl)-alpha-D-ribose 1-phosphate + adenine [RHEA:11852]

Sub-pathway: L-methionine from S-methyl-5-thio-alpha-D-ribose 1-phosphate
Step 1 of 6: S-methyl-5-thioribose-1-phosphate isomerase (EC 5.3.1.23). Genes: MRI1 (C2857_000669, A0A7U3Q160)
  5-(methylsulfanyl)-alpha-D-ribose 1-phosphate = 5-(methylsulfanyl)-D-ribulose 1-phosphate [RHEA:19989]
Step 2 of 6: methylthioribulose 1-phosphate dehydratase (EC 4.2.1.109). Genes: MDE1 (C2857_004753, A0A7S9KSD7)
  5-(methylsulfanyl)-D-ribulose 1-phosphate = 5-methylsulfanyl-2,3-dioxopentyl phosphate + H2O [RHEA:15549]
Step 3 of 6: acireductone synthase (EC 3.1.3.77). Genes: UTR4 (C2857_001931, A0A7S9PTL0)
  5-methylsulfanyl-2,3-dioxopentyl phosphate + H2O = 1,2-dihydroxy-5-(methylsulfanyl)pent-1-en-3-one + phosphate [RHEA:21700]
Step 5 of 6: acireductone dioxygenase (Ni(2+)-requiring) (EC 1.13.11.53); acireductone dioxygenase (Fe(2+)-requiring) (EC 1.13.11.54). Genes: ADI1 (C2857_001862, A0A7U3Q1T2)
  1,2-dihydroxy-5-(methylsulfanyl)pent-1-en-3-one + O2 = 3-(methylsulfanyl)propanoate + CO + formate + 2 H(+) [RHEA:14161]
  1,2-dihydroxy-5-(methylsulfanyl)pent-1-en-3-one + O2 = 4-methylsulfanyl-2-oxobutanoate + formate + 2 H(+) [RHEA:24504]
